Pathway: Thiamine metabolism - Pontibacter sp. SGAir0037
KEGG pathway pont00730
Organism: Pontibacter sp. SGAir0037 (Prokaryotes > Bacteria > Bacteroidota > Pontibacter)
Genes are placed on KEGG's reference pathway by orthology. The organism may not use every step.
Only part of this genome's gene assignments is listed here.
Class: Metabolism > Metabolism of cofactors and vitamins

Reactions:
* L-Tyrosine => Iminoglycine. L-Tyrosine + S-Adenosyl-L-methionine + Reduced acceptor <=> Iminoglycine + 4-Cresol + 5'-Deoxyadenosine + L-Methionine + Acceptor (R10246, EC 4.1.99.19). Catalysed by 2-iminoacetate synthase: thiH (C1N53_20710).
* 4-Amino-2-methyl-5-(phosphooxymethyl)pyrimidine => 4-Amino-5-hydroxymethyl-2-methylpyrimidine diphosphate. ATP + 4-Amino-2-methyl-5-(phosphooxymethyl)pyrimidine <=> ADP + 4-Amino-5-hydroxymethyl-2-methylpyrimidine diphosphate (R04509, EC 2.7.4.7). Catalysed by hydroxymethylpyrimidine/phosphomethylpyrimidine kinase: thiD (C1N53_09585).
* Thiamin monophosphate => Thiamin diphosphate. ATP + Thiamin monophosphate <=> ADP + Thiamin diphosphate (R00617, EC 2.7.4.16). Catalysed by thiamine-monophosphate kinase: thiL (C1N53_01430).
* Thiamin monophosphate => Thiamine. Thiamin monophosphate + H2O <=> Thiamine + Orthophosphate (R02135, EC 3.1.3.1, 3.1.3.100). Catalysed by alkaline phosphatase: C1N53_04145; ribosome biogenesis GTPase / thiamine phosphate phosphatase: rsgA (C1N53_13845).
* 4-Amino-5-hydroxymethyl-2-methylpyrimidine => 4-Amino-2-methyl-5-(phosphooxymethyl)pyrimidine. ATP + 4-Amino-5-hydroxymethyl-2-methylpyrimidine <=> ADP + 4-Amino-2-methyl-5-(phosphooxymethyl)pyrimidine (R03471, EC 2.7.1.49). Catalysed by hydroxymethylpyrimidine/phosphomethylpyrimidine kinase: thiD.
* Thiamin diphosphate => Thiamin monophosphate. Thiamin diphosphate + H2O <=> Thiamin monophosphate + Orthophosphate (R00615, EC 3.6.1.-). Catalysed by ribosome biogenesis GTPase / thiamine phosphate phosphatase: rsgA.
* [Enzyme]-cysteine + L-Cysteine => [Enzyme]-S-sulfanylcysteine. [Enzyme]-cysteine + L-Cysteine <=> [Enzyme]-S-sulfanylcysteine + L-Alanine (R07460, EC 2.8.1.7). Catalysed by cysteine desulfurase: C1N53_19400.
